MapMan bin: Vesicle trafficking > multi-pathway trafficking regulation > clathrin coated vesicle (CCV) machinery > AP-3 cargo adaptor complex
Species: Cucumis sativus
Database: MapMan bin assignment (MapMan store resource 536)
Identifier: 22.5.1.4
Parent bin: Vesicle trafficking > multi-pathway trafficking regulation > clathrin coated vesicle (CCV) machinery
Child terms with annotated genes: Vesicle trafficking > multi-pathway trafficking regulation > clathrin coated vesicle (CCV) machinery > AP-3 cargo adaptor complex > large subunit delta (AP3D) (1); Vesicle trafficking > multi-pathway trafficking regulation > clathrin coated vesicle (CCV) machinery > AP-3 cargo adaptor complex > large subunit beta (AP3B) (1); Vesicle trafficking > multi-pathway trafficking regulation > clathrin coated vesicle (CCV) machinery > AP-3 cargo adaptor complex > medium subunit mu (AP3M) (1); Vesicle trafficking > multi-pathway trafficking regulation > clathrin coated vesicle (CCV) machinery > AP-3 cargo adaptor complex > small subunit sigma (AP3S) (1)

Vesicle trafficking > multi-pathway trafficking regulation > clathrin coated vesicle (CCV) machinery > AP-3 cargo adaptor complex > large subunit delta (AP3D) (1):
- csav3_1g006710

Vesicle trafficking > multi-pathway trafficking regulation > clathrin coated vesicle (CCV) machinery > AP-3 cargo adaptor complex > large subunit beta (AP3B) (1):
- csav3_5g008150

Vesicle trafficking > multi-pathway trafficking regulation > clathrin coated vesicle (CCV) machinery > AP-3 cargo adaptor complex > medium subunit mu (AP3M) (1):
csav3_1g015720

Vesicle trafficking > multi-pathway trafficking regulation > clathrin coated vesicle (CCV) machinery > AP-3 cargo adaptor complex > small subunit sigma (AP3S) (1):
- csav3_5g037100
